AGORA2 Morganella morganii FDAARGOS 63: Tetrahydrobiopterin metabolism
Organism: Morganella morganii FDAARGOS 63
3 reactions and 3 genes.
Reactions are grouped by the subsystem they have in other AGORA2 strains.

reaction | equation | compartment | EC | gene rule | PMID
DHPR: 6, 7-Dihydropteridine Reductase | 6,7-dihydrobiopterin + H+ + NADH → NAD+ + 5,6,7,8-tetrahydrobiopterin | cytoplasm | 1.5.1.34 | Morganella_morganii_FDAARGOS_63__.RAST.CDS.1798 or Morganella_morganii_FDAARGOS_63__.RAST.CDS.3707 | -
GTPCI: GTP Cyclohydrolase I | GTP + H2O → 7,8-dihydroneopterin 3-triphosphate(4-) + Formate + H+ | cytoplasm | 3.5.4.16 | Morganella_morganii_FDAARGOS_63__.RAST.CDS.2203 | -
r0398: NADPH:6, 7-Dihydropteridine Oxidoreductase Ec:1.5.1.34 | 6,7-dihydrobiopterin + H+ + NADPH → NADP+ + 5,6,7,8-tetrahydrobiopterin | cytoplasm | - | Morganella_morganii_FDAARGOS_63__.RAST.CDS.3707 or Morganella_morganii_FDAARGOS_63__.RAST.CDS.1798 | -

Genes: Morganella_morganii_FDAARGOS_63__.RAST.CDS.1798, Morganella_morganii_FDAARGOS_63__.RAST.CDS.3707, Morganella_morganii_FDAARGOS_63__.RAST.CDS.2203